Type IV secretion system in Natranaerobius thermophilus JWNM-WN-LF

Genome GCF_000020005.1 (Clostridia); 1 of 18 orthologous groups present.

- VirD4, Type IV secretion/DNA transfer system ATPase VirD4/TraG/TraD (COG3505): NTHER_RS11645 (WP_012448710.1, 411 aa)
Not found in this genome: VirB1 (COG6031), VirB2 (COG3838), VirB3 (COG3702), VirB4 (COG3451), VirB5 (COG6032), VirB6 (COG3704), VirB7 (COG6033), VirB8 (COG3736), VirB9 (COG3504), VirB10 (COG2948), VirB11 (COG0630), VirD2 (COG3843), VirJ (COG3946), TraF (COG4959), TrbD (COG5268), TrbF (COG3701), TrbL (COG3846)
